AGORA2 Mycobacterium avium 104: Nucleotide salvage pathway
Organism: Mycobacterium avium 104
4 reactions and 5 genes.
Reactions are grouped by the subsystem they have in other AGORA2 strains.

1. Adenine Phosphoribosyltransferase, EC 2.4.2.7, 2.4.2.8
   Adenine + 5-Phospho-alpha-D-ribose 1-diphosphate => AMP + Diphosphate  (cytoplasm)
   Genes: MAV_RS16575 or WP_011725485.1

2. Guanine Phosphoribosyltransferase, EC 2.4.2.22, 2.4.2.7, 2.4.2.8
   Guanine + 5-Phospho-alpha-D-ribose 1-diphosphate => GMP + Diphosphate  (cytoplasm)
   Genes: MAV_RS02560 or WP_009974350.1

3. Hypoxanthine Phosphoribosyltransferase (Hypoxanthine), EC 2.4.2.8
   Hypoxanthine + 5-Phospho-alpha-D-ribose 1-diphosphate => IMP + Diphosphate  (cytoplasm)
   Genes: WP_009974350.1 or MAV_RS02560

4. uracil phosphoribosyltransferase, EC 2.4.2.9
   5-Phospho-alpha-D-ribose 1-diphosphate + uracil => Diphosphate + UMP  (cytoplasm)
   Genes: MAV_RS16225 and MAV_RS16225

Genes: MAV_RS16575, WP_011725485.1, MAV_RS02560, WP_009974350.1, MAV_RS16225